A KEGG organism pathway
Organism: Moraxella bovis (Prokaryotes > Bacteria > other Gammaproteobacteria > Moraxella)
Projected from a reference pathway through KEGG orthologs, so not all of it need apply to this organism.

[Reaction sequence 1]
Step 1: Tetrahydrofolate <=> 5,10-Methylenetetrahydrofolate. 5,10-Methylenetetrahydrofolate + Glycine + H2O <=> Tetrahydrofolate + L-Serine (R00945, EC 2.1.2.1). Catalysed by glycine hydroxymethyltransferase: glyA (DQF64_05865).
Step 2: 5,10-Methylenetetrahydrofolate <=> 5,10-Methenyltetrahydrofolate. 5,10-Methylenetetrahydrofolate + NADP+ <=> 5,10-Methenyltetrahydrofolate + NADPH (R01220, EC 1.5.1.5). Catalysed by methylenetetrahydrofolate dehydrogenase (NADP+) / methenyltetrahydrofolate cyclohydrolase: folD (DQF64_06890).
Step 3: 5,10-Methenyltetrahydrofolate <=> 10-Formyltetrahydrofolate. 5,10-Methenyltetrahydrofolate + H2O <=> 10-Formyltetrahydrofolate + H+ (R01655, EC 3.5.4.9). Catalysed by methylenetetrahydrofolate dehydrogenase (NADP+) / methenyltetrahydrofolate cyclohydrolase: folD.
Step 4: 10-Formyltetrahydrofolate <=> Tetrahydrofolate. Tetrahydrofolate + Formate + ATP <=> ADP + Orthophosphate + 10-Formyltetrahydrofolate (R00943, EC 6.3.4.3). Catalysed by formate--tetrahydrofolate ligase: DQF64_04810.

[Further reactions]
  Tetrahydrofolate <=> 5,10-Methylenetetrahydrofolate. [Protein]-S8-aminomethyldihydrolipoyllysine + Tetrahydrofolate <=> Dihydrolipoylprotein + 5,10-Methylenetetrahydrofolate + Ammonia (R04125, EC 2.1.2.10). Catalysed by glycine cleavage system T protein (aminomethyltransferase): gcvT (DQF64_09830).
  5,10-Methylenetetrahydrofolate <=> Dihydrofolate. dUMP + 5,10-Methylenetetrahydrofolate <=> Dihydrofolate + dTMP (R02101, EC 2.1.1.45). Catalysed by thymidylate synthase: DQF64_11090.
  Dihydrofolate <=> Tetrahydrofolate. Tetrahydrofolate + NAD+ <=> Dihydrofolate + NADH + H+ (R00936, EC 1.5.1.3). Catalysed by dihydrofolate reductase: DQF64_11095.
  Dihydrofolate <=> Tetrahydrofolate. Tetrahydrofolate + NADP+ <=> Dihydrofolate + NADPH + H+ (R00939, EC 1.5.1.3). Catalysed by dihydrofolate reductase: DQF64_11095.
  5,10-Methenyltetrahydrofolate => Folinic acid. Folinic acid <=> 5,10-Methenyltetrahydrofolate + H2O (R02300, EC 2.1.2.10). Catalysed by glycine cleavage system T protein (aminomethyltransferase): gcvT.
  Folinic acid => 5,10-Methenyltetrahydrofolate. ATP + Folinic acid + H+ <=> ADP + Orthophosphate + 5,10-Methenyltetrahydrofolate (R02301, EC 6.3.3.2). Catalysed by 5-formyltetrahydrofolate cyclo-ligase: DQF64_09720.
  5,10-Methenyltetrahydrofolate => Tetrahydrofolate. 5'-Phosphoribosylglycinamide + 5,10-Methenyltetrahydrofolate + H2O <=> 5'-Phosphoribosyl-N-formylglycinamide + Tetrahydrofolate (R04326, EC 2.1.2.2). Catalysed by phosphoribosylglycinamide formyltransferase 1: DQF64_08560.
  10-Formyltetrahydrofolate => Tetrahydrofolate. 10-Formyltetrahydrofolate + H2O <=> Formate + Tetrahydrofolate (R00944, EC 3.5.1.10). Catalysed by formyltetrahydrofolate deformylase: purU (DQF64_08660).
  10-Formyltetrahydrofolate => Tetrahydrofolate. L-Methionyl-tRNA + 10-Formyltetrahydrofolate <=> Tetrahydrofolate + N-Formylmethionyl-tRNA (R03940, EC 2.1.2.9). Catalysed by methionyl-tRNA formyltransferase: DQF64_12735, DQF64_14370, DQF64_10030.
  10-Formyltetrahydrofolate <=> Tetrahydrofolate. 10-Formyltetrahydrofolate + 5'-Phosphoribosylglycinamide <=> Tetrahydrofolate + 5'-Phosphoribosyl-N-formylglycinamide (R04325, EC 2.1.2.2). Catalysed by phosphoribosylglycinamide formyltransferase 1: DQF64_08560.
  10-Formyltetrahydrofolate <=> Tetrahydrofolate. 10-Formyltetrahydrofolate + 1-(5'-Phosphoribosyl)-5-amino-4-imidazolecarboxamide <=> Tetrahydrofolate + 1-(5'-Phosphoribosyl)-5-formamido-4-imidazolecarboxamide (R04560, EC 2.1.2.3). Catalysed by phosphoribosylaminoimidazolecarboxamide formyltransferase / IMP cyclohydrolase: purH (DQF64_07020).
  Folate => Tetrahydrofolate. Tetrahydrofolate + 2 NAD+ <=> Folate + 2 NADH + 2 H+ (R00937, EC 1.5.1.3). Catalysed by dihydrofolate reductase: DQF64_11095.
  Folate => Tetrahydrofolate. Tetrahydrofolate + 2 NADP+ <=> Folate + 2 NADPH + 2 H+ (R00940, EC 1.5.1.3). Catalysed by dihydrofolate reductase: DQF64_11095.
  Folate <=> Dihydrofolate. Dihydrofolate + NAD+ <=> Folate + NADH + H+ (R02235, EC 1.5.1.3). Catalysed by dihydrofolate reductase: DQF64_11095.
  Folate <=> Dihydrofolate. Dihydrofolate + NADP+ <=> Folate + NADPH + H+ (R02236, EC 1.5.1.3). Catalysed by dihydrofolate reductase: DQF64_11095.

This pathway is One carbon pool by folate - Moraxella bovis.
KEGG pathway mboi00670
Class: Metabolism > Metabolism of cofactors and vitamins

[Modules complete in this genome]
  C1-unit interconversion, prokaryotes (M00140)
  Betaine biosynthesis, choline => betaine (M00555)
  Glycine cleavage system (M00621)
